One subsystem of Paraburkholderia_fungorum_MAG_06_testmultiplegenomes (TheMEMOLab/SalmonMicrobialGenomeAtlas_SMGA), a genome-scale metabolic model of Paraburkholderia fungorum: 11 reactions and 2 genes.

1. Cobinamide adenyltransferase, EC 2.5.1.17
   ATP + Cobinamide + proton ⇌ Adenosyl cobinamide + triphosphate(5-)  (cytosol)
   Genes: Paraburkholderia_fungorum_MAG_06__testmultiplegenomes.RAST.CDS.1010 or Paraburkholderia_fungorum_MAG_06__testmultiplegenomes.RAST.CDS.1010

2. Adenosyl cobinamide kinase, EC 2.7.1.156
   Adenosyl cobinamide + ATP → Adenosyl cobinamide phosphate + ADP + proton  (cytosol)

3. Adenosyl cobinamide phosphate guanyltransferase, EC 2.7.7.62
   Adenosyl cobinamide phosphate + GTP + proton → Adenosine-GDP-cobinamide + Diphosphate  (cytosol)

4. Adenosylcobalamin 5-phosphate synthase, EC 2.7.8.26
   Adenosine-GDP-cobinamide + N1-(alpha-D-ribosyl)-5,6-dimethylbenzimidazole → Adenosylcobalamin + GMP + proton  (cytosol)

5. cob(I)alamin adenosyltransferase, EC 2.5.1.17
   ATP + Cob(I)alamin + proton ⇌ Adenosylcobalamin + triphosphate(5-)  (cytosol)
   Genes: Paraburkholderia_fungorum_MAG_06__testmultiplegenomes.RAST.CDS.1010

6. Oxygen Independent coproporphyrinogen-III oxidase, EC 1.3.98.3, 1.3.99.22
   2 S-Adenosyl-L-methionine + Coproporphyrinogen III → 2 Carbon dioxide + 2 5-Deoxyadenosine + 2 L-methionine + Protoporphyrinogen IX  (cytosol)
   Genes: Paraburkholderia_fungorum_MAG_06__testmultiplegenomes.RAST.CDS.1811

7. cob(I)yrinic acid a,c-diamide adenosyltransferase, EC 2.5.1.17
   ATP + Cob(I)yrinate a,c diamide + proton → Adenosyl cobyrinate diamide + triphosphate(5-)  (cytosol)
   Genes: Paraburkholderia_fungorum_MAG_06__testmultiplegenomes.RAST.CDS.1010

8. alpha-ribazole 5-phosphate phosphatase, EC 3.1.3.73
   N1-(5-Phospho-alpha-D-ribosyl)-5,6-dimethylbenzimidazole + Water → hydrogenphosphate + N1-(alpha-D-ribosyl)-5,6-dimethylbenzimidazole  (cytosol)

9. uroporphyrinogen methyltransferase, EC 2.1.1.107
   2 S-Adenosyl-L-methionine + Uroporphyrinogen III → 2 S-Adenosyl-L-homocysteine + dihydrosirohydrochlorin + proton  (cytosol)

10. sirohydrochlorin dehydrogenase (NAD), EC 1.3.1.76
   dihydrosirohydrochlorin + Nicotinamide adenine dinucleotide → proton + Nicotinamide adenine dinucleotide - reduced + sirohydrochlorin  (cytosol)

11. sirohydrochlorin ferrochelatase, EC 4.99.1.4
   Fe2+ + sirohydrochlorin → 3 proton + Siroheme  (cytosol)

Subsystem: Vitamin B12 metabolism